Organism: Naganishia liquefaciens. Proteins placed by automatic annotation (unreviewed entries).

Sub-pathway: AMP from IMP
Step 1 of 2: adenylosuccinate synthase (EC 6.3.4.4). Genes: NliqN6_6805 (A0A8H3U0D0)
  IMP + L-aspartate + GTP = N(6)-(1,2-dicarboxyethyl)-AMP + GDP + phosphate + 2 H(+) [RHEA:15753]
Step 2 of 2: adenylosuccinate lyase (EC 4.3.2.2). Genes: NliqN6_2980 (A0A8H3TT14)
  (2S)-2-[5-amino-1-(5-phospho-beta-D-ribosyl)imidazole-4-carboxamido]succinate = 5-amino-1-(5-phospho-beta-D-ribosyl)imidazole-4-carboxamide + fumarate [RHEA:23920]
  N(6)-(1,2-dicarboxyethyl)-AMP = fumarate + AMP [RHEA:16853]

Pathway: AMP biosynthesis via de novo pathway (purine metabolism) in Naganishia liquefaciens.
